Glycolysis / Gluconeogenesis - Actinomyces graevenitzii
KEGG pathway agh00010
Organism: Actinomyces graevenitzii (Prokaryotes > Bacteria > Actinomycetota > Actinomyces)
Derived from the reference map by orthology, which does not show that the pathway is active here.
Class: Metabolism > Carbohydrate metabolism

Glycolysis (Embden-Meyerhof pathway), glucose => pyruvate (module M00001, complete in this genome):
1. alpha-D-Glucose => alpha-D-Glucose 6-phosphate. ATP + alpha-D-Glucose <=> ADP + alpha-D-Glucose 6-phosphate (R01786, EC 2.7.1.2). Catalysed by glucokinase: M3I41_06155. Alternatively: Polyphosphate + alpha-D-Glucose <=> Polyphosphate + alpha-D-Glucose 6-phosphate (R02189, EC 2.7.1.63). Catalysed by polyphosphate glucokinase: M3I41_05090, M3I41_07495.
2. alpha-D-Glucose 6-phosphate <=> D-Fructose 6-phosphate (R13199, EC 5.3.1.9). Catalysed by glucose-6-phosphate isomerase: pgi (M3I41_08780).
3. D-Fructose 6-phosphate => D-Fructose 1,6-bisphosphate. ATP + D-Fructose 6-phosphate <=> ADP + D-Fructose 1,6-bisphosphate (R00756, EC 2.7.1.11). Catalysed by 6-phosphofructokinase 1: M3I41_03015; ATP-dependent phosphofructokinase / diphosphate-dependent phosphofructokinase: M3I41_04505.
4. D-Fructose 1,6-bisphosphate <=> Glycerone phosphate + D-Glyceraldehyde 3-phosphate (R01068, EC 4.1.2.13). Catalysed by fructose-bisphosphate aldolase, class II: fbaA (M3I41_01025).
5. Glycerone phosphate <=> D-Glyceraldehyde 3-phosphate. D-Glyceraldehyde 3-phosphate <=> Glycerone phosphate (R01015, EC 5.3.1.1). Catalysed by triosephosphate isomerase (TIM): tpiA (M3I41_04700).
6. D-Glyceraldehyde 3-phosphate <=> 3-Phospho-D-glyceroyl phosphate. D-Glyceraldehyde 3-phosphate + Orthophosphate + NAD+ <=> 3-Phospho-D-glyceroyl phosphate + NADH + H+ (R01061, EC 1.2.1.12). Catalysed by glyceraldehyde 3-phosphate dehydrogenase (phosphorylating): gap (M3I41_04710).
7. 3-Phospho-D-glyceroyl phosphate <=> 3-Phospho-D-glycerate. ATP + 3-Phospho-D-glycerate <=> ADP + 3-Phospho-D-glyceroyl phosphate (R01512, EC 2.7.2.3). Catalysed by phosphoglycerate kinase: M3I41_04705.
8. 3-Phospho-D-glycerate <=> 2-Phospho-D-glycerate. 2-Phospho-D-glycerate <=> 3-Phospho-D-glycerate (R01518, EC 5.4.2.11). Catalysed by 2,3-bisphosphoglycerate-dependent phosphoglycerate mutase: M3I41_08835.
9. 2-Phospho-D-glycerate <=> Phosphoenolpyruvate. 2-Phospho-D-glycerate <=> Phosphoenolpyruvate + H2O (R00658, EC 4.2.1.11). Catalysed by enolase 1/2/3: eno (M3I41_08120).
10. Phosphoenolpyruvate => Pyruvate. ATP + Pyruvate <=> ADP + Phosphoenolpyruvate (R00200, EC 2.7.1.40). Catalysed by pyruvate kinase: pyk (M3I41_03850).

Pyruvate oxidation, pyruvate => acetyl-CoA (module M00307, complete in this genome):
1. Pyruvate + Thiamin diphosphate => 2-(alpha-Hydroxyethyl)thiamine diphosphate. Pyruvate + Thiamin diphosphate <=> 2-(alpha-Hydroxyethyl)thiamine diphosphate + CO2 (R00014, EC 1.2.4.1). Catalysed by pyruvate dehydrogenase E1 component: aceE (M3I41_06395).
2. 2-(alpha-Hydroxyethyl)thiamine diphosphate + Enzyme N6-(lipoyl)lysine <=> [Dihydrolipoyllysine-residue acetyltransferase] S-acetyldihydrolipoyllysine + Thiamin diphosphate (R03270, EC 1.2.4.1). Catalysed by pyruvate dehydrogenase E1 component: aceE.
3. [Dihydrolipoyllysine-residue acetyltransferase] S-acetyldihydrolipoyllysine <=> Acetyl-CoA + Enzyme N6-(dihydrolipoyl)lysine. Acetyl-CoA + Enzyme N6-(dihydrolipoyl)lysine <=> CoA + [Dihydrolipoyllysine-residue acetyltransferase] S-acetyldihydrolipoyllysine (R02569, EC 2.3.1.12). Catalysed by pyruvate dehydrogenase E2 component (dihydrolipoyllysine-residue acetyltransferase): sucB (M3I41_04800).
Alternative to steps 1-3: Pyruvate => Acetyl-CoA. Pyruvate + CoA + NAD+ <=> Acetyl-CoA + CO2 + NADH + H+ (R00209, EC 1.2.1.104). Catalysed by pyruvate dehydrogenase E1 component: aceE; dihydrolipoyl dehydrogenase: lpdA (M3I41_04795); pyruvate dehydrogenase E2 component (dihydrolipoyllysine-residue acetyltransferase): sucB.
4. Enzyme N6-(dihydrolipoyl)lysine <=> Enzyme N6-(lipoyl)lysine. Enzyme N6-(dihydrolipoyl)lysine + NAD+ <=> Enzyme N6-(lipoyl)lysine + NADH + H+ (R07618, EC 1.8.1.4). Catalysed by dihydrolipoyl dehydrogenase: lpdA.

Gluconeogenesis, oxaloacetate => fructose-6P (module M00003, partly present):
1. Oxaloacetate => Phosphoenolpyruvate. GTP + Oxaloacetate <=> GDP + Phosphoenolpyruvate + CO2 (R00431, EC 4.1.1.32). Catalysed by phosphoenolpyruvate carboxykinase (GTP): M3I41_01165. Alternatively: ITP + Oxaloacetate <=> IDP + Phosphoenolpyruvate + CO2 (R00726, EC 4.1.1.32). Catalysed by phosphoenolpyruvate carboxykinase (GTP): M3I41_01165.
2. Phosphoenolpyruvate <=> 2-Phospho-D-glycerate. Reaction R00658 (eno), as in step 9 of module M00001.
3. 2-Phospho-D-glycerate <=> 3-Phospho-D-glycerate. Reaction R01518 (M3I41_08835), as in step 8 of module M00001.
4. 3-Phospho-D-glycerate <=> 3-Phospho-D-glyceroyl phosphate. Reaction R01512 (M3I41_04705), as in step 7 of module M00001.
5. 3-Phospho-D-glyceroyl phosphate <=> D-Glyceraldehyde 3-phosphate. Reaction R01061 (gap), as in step 6 of module M00001.
6. D-Glyceraldehyde 3-phosphate <=> Glycerone phosphate. Reaction R01015 (tpiA), as in step 5 of module M00001.
7. Glycerone phosphate + D-Glyceraldehyde 3-phosphate <=> D-Fructose 1,6-bisphosphate. Reaction R01068 (fbaA), as in step 4 of module M00001.
8. D-Fructose 1,6-bisphosphate => D-Fructose 6-phosphate. Reaction R00762. No gene is listed for this step.

Further reactions:
beta-D-Glucose => beta-D-Glucose 6-phosphate. ATP + beta-D-Glucose <=> ADP + beta-D-Glucose 6-phosphate (R01600, EC 2.7.1.2). Catalysed by glucokinase: M3I41_06155.
beta-D-Glucose => beta-D-Glucose 6-phosphate. Polyphosphate + beta-D-Glucose <=> Polyphosphate + beta-D-Glucose 6-phosphate (R02187, EC 2.7.1.63). Catalysed by polyphosphate glucokinase: M3I41_05090, M3I41_07495.
alpha-D-Glucose 6-phosphate <=> beta-D-Glucose 6-phosphate (R02739, EC 5.3.1.9). Catalysed by glucose-6-phosphate isomerase: pgi.
alpha-D-Glucose 6-phosphate <=> beta-D-Fructose 6-phosphate (R02740, EC 5.3.1.9). Catalysed by glucose-6-phosphate isomerase: pgi.
D-Fructose 6-phosphate <=> D-Fructose 1,6-bisphosphate. Diphosphate + D-Fructose 6-phosphate <=> Orthophosphate + D-Fructose 1,6-bisphosphate (R00764, EC 2.7.1.90). Catalysed by diphosphate-dependent phosphofructokinase: M3I41_03720; ATP-dependent phosphofructokinase / diphosphate-dependent phosphofructokinase: M3I41_04505.
Pyruvate <=> Phosphoenolpyruvate. ATP + Pyruvate + Orthophosphate <=> AMP + Phosphoenolpyruvate + Diphosphate (R00206, EC 2.7.9.1). Catalysed by pyruvate, orthophosphate dikinase: ppdK (M3I41_07850).
(S)-Lactate <=> Pyruvate. (S)-Lactate + NAD+ <=> Pyruvate + NADH + H+ (R00703, EC 1.1.1.27). Catalysed by L-lactate dehydrogenase: M3I41_05170.
D-Glucose 1-phosphate <=> alpha-D-Glucose 6-phosphate (R00959, EC 5.4.2.2). Catalysed by phosphoglucomutase: pgm (M3I41_00435).
D-Glucose => alpha-D-Glucose 6-phosphate. Protein N(pi)-phospho-L-histidine + D-Glucose <=> Protein histidine + alpha-D-Glucose 6-phosphate (R02738, EC 2.7.1.199). Catalysed by sugar PTS system EIIA component: M3I41_03360.
Salicin => Salicin 6-phosphate. Protein N(pi)-phospho-L-histidine + Salicin <=> Protein histidine + Salicin 6-phosphate (R04394, EC 2.7.1.-). Catalysed by sugar PTS system EIIA component: M3I41_03360.
Arbutin => Arbutin 6-phosphate. Protein N(pi)-phospho-L-histidine + Arbutin <=> Protein histidine + Arbutin 6-phosphate (R05132, EC 2.7.1.-). Catalysed by sugar PTS system EIIA component: M3I41_03360.

Modules complete in this genome:
Glycolysis, core module involving three-carbon compounds (M00002)
Glycolysis (Embden-Meyerhof pathway), glucose => pyruvate (M00001)
Pyruvate oxidation, pyruvate => acetyl-CoA (M00307)
